Nucleotide excision repair - Eremothecium gossypii
KEGG pathway ago03420
Organism: Eremothecium gossypii (Eukaryotes > Fungi > Ascomycetes > Saccharomycetes)
The steps and any description are KEGG's general ones. This genome's genes are matched to them by orthology.
Class: Genetic Information Processing > Replication and repair

Genes:
- AGOS_AFR093W: AFR093Wp [K03657; EC 5.6.2.4]
- AGOS_ADL181W: ADL181Wp [K03868; EC 2.3.2.32]
- AGOS_AGR162C: AGR162Cp [K10838]
- AGOS_AFR358W: AFR358Wp [K10839]
- AGOS_ABL096W: ABL096Wp [K10570]
- AGOS_AEL065C: AEL065Cp [K10841]
- AGOS_ADL283W: ADL283Wp [K02202; EC 2.7.11.22, 2.7.11.23]
- AGOS_ABR202C: ABR202Cp [K10842]
- AGOS_AGL273C: AGL273Cp [K06634]
- AGOS_AFR280W: AFR280Wp [K10843; EC 5.6.2.4]
- AGOS_AGR114C: AGR114Cp [K10844; EC 5.6.2.3]
- AGOS_AGR148C: AGR148Cp [K10845]
- AGOS_AAL042W: AAL042Wp [K03141]
- AGOS_ADR338C: ADR338Cp [K03142]
- AGOS_ADL323C: ADL323Cp [K03143]
- AGOS_ADL274W: ADL274Wp [K03144]
- AGOS_AFR133C: AFR133Cp [K10846]
- AGOS_AFL177W: AFL177Wp [K10847]
- AGOS_AFL008W: AFL008Wp [K07466]
- AGOS_ADL176W: ADL176Wp [K10739]
- AGOS_AFR456C: AFR456Cp [K10848; EC 3.1.-.-]
- AGOS_ADL351W: ADL351Wp [K10849]
- AGOS_AFL189W: AFL189Wp [K02327; EC 2.7.7.7]
- AGOS_AAL132C: AAL132Cp [K02328]
- AGOS_AEL075W: AEL075Wp [K03504]
- AGOS_AFR657C: AFR657Cp [K02324; EC 2.7.7.7]
- AGOS_AEL267C: AEL267Cp [K02325; EC 2.7.7.7]
- AGOS_AGR053W: AGR053Wp [K02326; EC 2.7.7.7]
- AGOS_AEL159W: AEL159Wp [K03506; EC 2.7.7.7]
- AGOS_ADL309W: ADL309Wp [K04802]
- AGOS_ACR102W: ACR102Wp [K10754]
- AGOS_AFR422W: AFR422Wp [K10755]
- AGOS_ADR111W: ADR111Wp [K10755]
- AGOS_AEL196W: AEL196Wp [K10756]
- AGOS_ADL303C: ADL303Cp [K10756]
- AGOS_ACL155W: ACL155Wp [K10747; EC 6.5.1.1, 6.5.1.6, 6.5.1.7]
